Myo-inositol biosynthesis in Metarhizium album ARSEF 1941

Class: Polyol metabolism. Proteins placed by automatic annotation (unreviewed entries).

Sub-pathway: myo-inositol from D-glucose 6-phosphate
Step 1 of 2: inositol-3-phosphate synthase (EC 5.5.1.4). Genes: MAM_03085 (A0A0B2X147)
  D-glucose 6-phosphate = 1D-myo-inositol 3-phosphate [RHEA:10716]
Step 2 of 2: inositol-phosphate phosphatase (EC 3.1.3.25). Genes: MAM_04281 (A0A0B2WWT9)
  a myo-inositol phosphate + H2O = myo-inositol + phosphate [RHEA:24056]
